Pathway: Flagellar assembly - Hyphomicrobium sp. MC1
KEGG pathway hmc02040
Organism: Hyphomicrobium sp. MC1 (Prokaryotes > Bacteria > Alphaproteobacteria > Hyphomicrobium)
Derived from the reference map by orthology, which does not show that the pathway is active here.
Class: Cellular Processes > Cell motility

## Genes
* fliE (HYPMC_4343): Flagellar hook-basal body complex protein FliE [K02408]
* fliF (HYPMC_4334): Flagellar M-ring protein FliF [K02409]
* HYPMC_4348: Flagellar motor switch protein FliG [K02410]
* fliI (HYPMC_4353): flagellum-specific ATP synthase [K02412; EC 7.4.2.8]
* HYPMC_4337: Flagellar basal body-associated protein FliL [K02415]
* HYPMC_4350: Surface presentation of antigens (SPOA) protein [K02416]
* HYPMC_4349: Surface presentation of antigens (SPOA) protein [K02417]
* HYPMC_1394: conserved exported protein of unknown function [K02418]
* fliP (HYPMC_4336): flagellar biosynthesis protein FliP [K02419]
* HYPMC_4317: Putative outer proteins translocation protein S [K02420]
* HYPMC_4298: Type III secretion system inner membrane R protein [K02421]
* flhA (HYPMC_4297): flagellar export protein FlhA [K02400]
* flhB (HYPMC_4347): Flagellar biosynthetic protein flhB [K02401]
* HYPMC_4341: Flagella basal body P-ring formation protein FlgA [K02386]
* flgB (HYPMC_4345): Flagellar basal-body rod protein flgB [K02387]
* flgC (HYPMC_4344): flagellar biosynthesis; cell-proximal portion of basal-body rod [K02388]
* flgD (HYPMC_4318): FlgD (BASAL-BODY ROD MODIFICATION PROTEIN)/hook formation protein [K02389]
* flgE (HYPMC_4323): flagellar hook protein FlgE [K02390]
* flgF (HYPMC_4352): Flagellar basal-body rod protein flgF [K02391]
* flgG (HYPMC_4342): flagellar biosynthesis; cell-distal portion of basal-body rod [K02392]
* flgH (HYPMC_4338): flagellar L-ring protein FlgH [K02393]
* flgI (HYPMC_4340): flagella basal body P-ring protein [K02394]
* HYPMC_4300: Flagellar protein FlgJ-like protein [K02395]
* flgK (HYPMC_4322): FlgK protein [K02396]
* HYPMC_4321: Flagellar hook-associated 3 family protein [K02397]
* flaC (HYPMC_4335): Flagellin C [K02406]
* motA (HYPMC_4351): Chemotaxis protein MotA (Motility protein A) [K02556]
* motB (HYPMC_0988): flagellar motor protein MotB [K02557]
* HYPMC_4332: OmpA/MotB domain protein [K02557]
* HYPMC_4331: conserved exported protein of unknown function [K10564]
* HYPMC_4330: putative Flagellar hook-length control protein [K10565]
* rpoD (HYPMC_2141): sigma D (sigma 70) factor of RNA polymerase [K03086]
* rpoN (HYPMC_0379): RNA polymerase, sigma 54 (sigma N) factor [K03092]
